Organism: Paracrocinitomix mangrovi GM2-3-6-6, genome GCF_019740355.2 (Bacteroidota); 1 of 12 orthologous groups of one pathway present.

- TadD, Flp/Tad pilus assembly pilotin TadD, contains TPR repeats (COG5010): K6119_RS02570 (WP_221835268.1, 229 aa), K6119_RS03795 (WP_221835516.1, 634 aa), K6119_RS07675 (WP_221837684.1, 563 aa), K6119_RS13860 (WP_221832641.1, 573 aa)
Not found in this genome: CpaA (COG4960), CpaB (COG3745), CpaC (COG4964), CpaE (COG4963), CpaF (COG4962), Flp (COG3847), RcpB (COG6008), TadB (COG4965), TadC (COG2064), TadE (COG4961), TadF (COG6007)

Pathway or system: Flp/Tad pili.
